# Fructose and mannose metabolism - Proteiniclasticum sp. QWL-01
KEGG pathway proq00051
Organism: Proteiniclasticum sp. QWL-01 (Prokaryotes > Bacteria > Clostridia > Proteiniclasticum)
Genes are placed on KEGG's reference pathway by orthology. The organism may not use every step.
Only part of this genome's gene assignments is listed here.
Class: Metabolism > Carbohydrate metabolism

Reactions:
- D-Fructose => D-Fructose 6-phosphate. ATP + D-Fructose <=> ADP + D-Fructose 6-phosphate (R00760, EC 2.7.1.4). Catalysed by fructokinase: P6M73_14075.
- D-Fructose 6-phosphate => D-Fructose 1,6-bisphosphate. ATP + D-Fructose 6-phosphate <=> ADP + D-Fructose 1,6-bisphosphate (R00756, EC 2.7.1.11). Catalysed by 6-phosphofructokinase 1: pfkA (P6M73_04055); ATP-dependent phosphofructokinase / diphosphate-dependent phosphofructokinase: P6M73_05575, P6M73_14045.
- D-Fructose 1,6-bisphosphate => D-Fructose 6-phosphate. D-Fructose 1,6-bisphosphate + H2O <=> D-Fructose 6-phosphate + Orthophosphate (R00762, EC 3.1.3.11). Catalysed by fructose-1,6-bisphosphatase III: P6M73_00455.
- D-Fructose 6-phosphate <=> D-Fructose 1,6-bisphosphate. Diphosphate + D-Fructose 6-phosphate <=> Orthophosphate + D-Fructose 1,6-bisphosphate (R00764, EC 2.7.1.90). Catalysed by ATP-dependent phosphofructokinase / diphosphate-dependent phosphofructokinase: P6M73_05575, P6M73_14045.
- D-Fructose 1,6-bisphosphate <=> D-Glyceraldehyde 3-phosphate. D-Fructose 1,6-bisphosphate <=> Glycerone phosphate + D-Glyceraldehyde 3-phosphate (R01068, EC 4.1.2.13). Catalysed by fructose-bisphosphate aldolase, class I: P6M73_00775.
- D-Glyceraldehyde 3-phosphate <=> Glycerone phosphate (R01015, EC 5.3.1.1). Catalysed by triosephosphate isomerase (TIM): tpiA (P6M73_05630).
- D-Fructose 1-phosphate <=> Glycerone phosphate + D-Glyceraldehyde (R02568, EC 4.1.2.13). Catalysed by fructose-bisphosphate aldolase, class I: P6M73_00775.
- L-Fuculose 1-phosphate => (S)-Lactaldehyde + Glycerone phosphate. L-Fuculose 1-phosphate <=> Glycerone phosphate + (S)-Lactaldehyde (R02262, EC 4.1.2.17). Catalysed by L-fuculose-phosphate aldolase: P6M73_14230.
- D-Allose => D-Allose 6-phosphate. ATP + D-Allose <=> ADP + D-Allose 6-phosphate (R03576, EC 2.7.1.55). Catalysed by allose kinase: alsK (P6M73_07960).
- D-Allose 6-phosphate <=> D-Allulose 6-phosphate (R09030, EC 5.3.1.6). Catalysed by ribose 5-phosphate isomerase B: rpiB (P6M73_14260).
- D-Allulose 6-phosphate <=> D-Fructose 6-phosphate (R09031, EC 5.1.3.-). Catalysed by D-allulose-6-phosphate 3-epimerase: alsE (P6M73_07955).
